Lipid A biosynthesis in Geodermatophilus obscurus DSM 43160

Genome GCF_000025345.1 (Actinomycetota); 2 of 9 orthologous groups present.

- LpxD, UDP-3-O-[3-hydroxymyristoyl] glucosamine N-acyltransferase (COG1044; EC 2.3.1.191): GOBS_RS20965 (WP_012950276.1, 197 aa)
- LpxP, Palmitoleoyl-ACP: Kdo2-lipid-IV acyltransferase (COG1560; EC 2.3.1.242): GOBS_RS15570 (WP_012949221.1, 335 aa)
Not found in this genome: LpxA (COG1043), LpxC (COG0774), LpxB (COG0763), LpxK (COG1663), KdsA (COG2877), KdsB (COG1212), KdtA (COG1519)
